A KEGG organism pathway
Organism: Burkholderia orbicola (Prokaryotes > Bacteria > Betaproteobacteria > Burkholderia)
Derived from the reference map by orthology, which does not show that the pathway is active here.

[Reaction sequence 1]
1) L-Arginine => N2-Succinyl-L-arginine. Succinyl-CoA + L-Arginine <=> CoA + N2-Succinyl-L-arginine (R00832, EC 2.3.1.109). Catalysed by arginine N-succinyltransferase: Bcenmc03_1158, Bcenmc03_1159.
2) N2-Succinyl-L-arginine => N2-Succinyl-L-ornithine. N2-Succinyl-L-arginine + 2 H2O <=> N2-Succinyl-L-ornithine + CO2 + 2 Ammonia (R04189, EC 3.5.3.23). Catalysed by succinylarginine dihydrolase: Bcenmc03_1161.
3) N2-Succinyl-L-ornithine => N-Succinyl-L-glutamate 5-semialdehyde. N2-Succinyl-L-ornithine + 2-Oxoglutarate <=> N-Succinyl-L-glutamate 5-semialdehyde + L-Glutamate (R04217, EC 2.6.1.81). Catalysed by succinylornithine aminotransferase: Bcenmc03_1157.
4) N-Succinyl-L-glutamate 5-semialdehyde => N-Succinyl-L-glutamate. N-Succinyl-L-glutamate 5-semialdehyde + NAD+ + H2O <=> N-Succinyl-L-glutamate + NADH + H+ (R05049, EC 1.2.1.71). Catalysed by succinylglutamic semialdehyde dehydrogenase: Bcenmc03_1160.
5) N-Succinyl-L-glutamate => L-Glutamate. N-Succinyl-L-glutamate + H2O <=> L-Glutamate + Succinate (R00411, EC 3.5.1.96). Catalysed by succinylglutamate desuccinylase: Bcenmc03_1162.

[Reaction sequence 2]
1) L-Arginine => Agmatine. L-Arginine <=> Agmatine + CO2 (R00566, EC 4.1.1.19). Catalysed by arginine decarboxylase: Bcenmc03_2437, Bcenmc03_3514.
2) Agmatine => Putrescine. Agmatine + H2O <=> Putrescine + Urea (R01157, EC 3.5.3.11). Catalysed by agmatinase: Bcenmc03_5628.
3) New starting compound: S-Adenosyl-L-methionine => S-Adenosylmethioninamine. S-Adenosyl-L-methionine + H+ <=> S-Adenosylmethioninamine + CO2 (R00178, EC 4.1.1.50). Catalysed by S-adenosylmethionine decarboxylase: Bcenmc03_5397.
4) S-Adenosylmethioninamine + Putrescine => Spermidine. S-Adenosylmethioninamine + Putrescine <=> 5'-Methylthioadenosine + Spermidine (R01920, EC 2.5.1.16). Catalysed by spermidine synthase: Bcenmc03_0604, Bcenmc03_5393, Bcenmc03_6163.

[Reaction sequence 3]
1) L-Glutamate => L-Glutamyl 5-phosphate. ATP + L-Glutamate <=> ADP + L-Glutamyl 5-phosphate (R00239, EC 2.7.2.11). Catalysed by glutamate 5-kinase: Bcenmc03_0554.
2) L-Glutamyl 5-phosphate => L-Glutamate 5-semialdehyde. L-Glutamate 5-semialdehyde + Orthophosphate + NADP+ <=> L-Glutamyl 5-phosphate + NADPH + H+ (R03313, EC 1.2.1.41). Catalysed by glutamate-5-semialdehyde dehydrogenase: Bcenmc03_0624.
3) L-Glutamate 5-semialdehyde <=> (S)-1-Pyrroline-5-carboxylate. L-Glutamate 5-semialdehyde <=> (S)-1-Pyrroline-5-carboxylate + H2O (R03314). Non-enzymatic.
4) (S)-1-Pyrroline-5-carboxylate <=> L-Proline. L-Proline + NADP+ <=> (S)-1-Pyrroline-5-carboxylate + NADPH + H+ (R01251, EC 1.5.1.2). Catalysed by pyrroline-5-carboxylate reductase: Bcenmc03_0698.

[Reaction sequence 4 (genes listed for only part of it)]
1) Putrescine => N-Acetylputrescine. Reaction R01156. No gene is listed for this step.
2) N-Acetylputrescine => N4-Acetylaminobutanal. N-Acetylputrescine + H2O + Oxygen <=> N4-Acetylaminobutanal + Ammonia + Hydrogen peroxide (R04025, EC 1.4.3.4). Catalysed by monoamine oxidase: Bcenmc03_4356, Bcenmc03_4367.
3) N4-Acetylaminobutanal => 4-Acetamidobutanoate. N4-Acetylaminobutanal + NAD+ + H2O <=> 4-Acetamidobutanoate + NADH + H+ (R05050, EC 1.2.1.3). Catalysed by aldehyde dehydrogenase (NAD+): Bcenmc03_1771, Bcenmc03_2422, Bcenmc03_4086, Bcenmc03_5649, Bcenmc03_6269, Bcenmc03_6577.
4) 4-Acetamidobutanoate => 4-Aminobutanoate. Reaction R01987. No gene is listed for this step.

[Reaction sequence 5]
1) L-Proline => (S)-1-Pyrroline-5-carboxylate. L-Proline + Quinone <=> (S)-1-Pyrroline-5-carboxylate + Hydroquinone (R01253, EC 1.5.5.2). Catalysed by RHH-type transcriptional regulator, proline utilization regulon repressor / proline dehydrogenase / delta 1-pyrroline-5-carboxylate dehydrogenase: Bcenmc03_0128.
2) (S)-1-Pyrroline-5-carboxylate <=> L-Glutamate 5-semialdehyde. L-Glutamate 5-semialdehyde <=> (S)-1-Pyrroline-5-carboxylate + H2O (R03314). Non-enzymatic.
3) L-Glutamate 5-semialdehyde => L-Glutamate. L-Glutamate 5-semialdehyde + NADP+ + H2O <=> L-Glutamate + NADPH + H+ (R13148, EC 1.2.1.88). Catalysed by RHH-type transcriptional regulator, proline utilization regulon repressor / proline dehydrogenase / delta 1-pyrroline-5-carboxylate dehydrogenase: Bcenmc03_0128.

[Reaction sequence 6 (genes listed for only part of it)]
1) Putrescine => gamma-L-Glutamylputrescine. Reaction R07414. No gene is listed for this step.
2) gamma-L-Glutamylputrescine => gamma-Glutamyl-gamma-aminobutyraldehyde. gamma-L-Glutamylputrescine + H2O + Oxygen <=> gamma-Glutamyl-gamma-aminobutyraldehyde + Ammonia + Hydrogen peroxide (R07415, EC 1.4.3.-). Catalysed by gamma-glutamylputrescine oxidase: Bcenmc03_0632, Bcenmc03_3021, Bcenmc03_4351, Bcenmc03_4996, Bcenmc03_5383.
3) gamma-Glutamyl-gamma-aminobutyraldehyde => 4-(L-gamma-Glutamylamino)butanoate. gamma-Glutamyl-gamma-aminobutyraldehyde + NAD+ + H2O <=> 4-(L-gamma-Glutamylamino)butanoate + NADH + H+ (R07417, EC 1.2.1.99). Catalysed by 4-(gamma-glutamylamino)butanal dehydrogenase: Bcenmc03_3010. Alternatively: gamma-Glutamyl-gamma-aminobutyraldehyde + NADP+ + H2O <=> 4-(L-gamma-Glutamylamino)butanoate + NADPH + H+ (R07418, EC 1.2.1.99). Catalysed by 4-(gamma-glutamylamino)butanal dehydrogenase: Bcenmc03_3010.
4) 4-(L-gamma-Glutamylamino)butanoate => 4-Aminobutanoate. Reaction R07419. No gene is listed for this step.

[Further reactions]
- (S)-1-Pyrroline-5-carboxylate <=> L-Proline. L-Proline + NAD+ <=> (S)-1-Pyrroline-5-carboxylate + NADH + H+ (R01248, EC 1.5.1.2). Catalysed by pyrroline-5-carboxylate reductase: Bcenmc03_0698.
- L-Ornithine => Putrescine. L-Ornithine <=> Putrescine + CO2 (R00670, EC 4.1.1.17). Catalysed by ornithine decarboxylase: Bcenmc03_3515.
- 4-Guanidinobutanamide => 4-Guanidinobutanoate. 4-Guanidinobutanamide + H2O <=> 4-Guanidinobutanoate + Ammonia (R03180, EC 3.5.1.4). Catalysed by amidase: Bcenmc03_0257, Bcenmc03_3230, Bcenmc03_3908, Bcenmc03_4006, Bcenmc03_5611, Bcenmc03_5675.
- 4-Guanidinobutanoate <=> 4-Aminobutanoate. 4-Guanidinobutanoate + H2O <=> 4-Aminobutanoate + Urea (R01990, EC 3.5.3.7). Catalysed by guanidinobutyrase: Bcenmc03_4984.
- Octopine => L-Arginine. Octopine + H2O + Acceptor <=> L-Arginine + Pyruvate + Reduced acceptor (R12707). Catalysed by octopine oxidase subunit A: Bcenmc03_6550; octopine oxidase subunit B: Bcenmc03_6548.
- 4-Aminobutyraldehyde => 4-Aminobutanoate. 4-Aminobutyraldehyde + NADP+ + H2O <=> 4-Aminobutanoate + NADPH + H+ (R01986, EC 1.2.1.3). Catalysed by aldehyde dehydrogenase (NAD+): Bcenmc03_1771, Bcenmc03_2422, Bcenmc03_4086, Bcenmc03_5649, Bcenmc03_6269, Bcenmc03_6577.
- 4-Aminobutyraldehyde => 4-Aminobutanoate. 4-Aminobutyraldehyde + NAD+ + H2O <=> 4-Aminobutanoate + NADH + H+ (R02549, EC 1.2.1.3). Catalysed by aldehyde dehydrogenase (NAD+): Bcenmc03_1771, Bcenmc03_2422, Bcenmc03_4086, Bcenmc03_5649, Bcenmc03_6269, Bcenmc03_6577.
- Putrescine => N-Acetylputrescine. Acetyl-CoA + Putrescine <=> CoA + N-Acetylputrescine (R01154, EC 2.3.1.57). Catalysed by diamine N-acetyltransferase: Bcenmc03_3175.
- Putrescine => 4-Aminobutyraldehyde. Putrescine + Pyruvate <=> 4-Aminobutyraldehyde + L-Alanine (R08714, EC 2.6.1.113). Catalysed by putrescine---pyruvate transaminase: Bcenmc03_2180, Bcenmc03_3014, Bcenmc03_5503.
- Creatinine => N-Methylhydantoin. Creatinine + H2O <=> N-Methylhydantoin + Ammonia (R02922, EC 3.5.4.21). Catalysed by cytosine/creatinine deaminase: Bcenmc03_3193.
- L-Glutamate 5-semialdehyde => L-Glutamate. L-Glutamate 5-semialdehyde + NAD+ + H2O <=> L-Glutamate + NADH + H+ (R00245, EC 1.2.1.88). Catalysed by RHH-type transcriptional regulator, proline utilization regulon repressor / proline dehydrogenase / delta 1-pyrroline-5-carboxylate dehydrogenase: Bcenmc03_0128.
- (S)-1-Pyrroline-5-carboxylate => L-Glutamate. (S)-1-Pyrroline-5-carboxylate + NAD+ + 2 H2O <=> L-Glutamate + NADH + H+ (R00707, EC 1.2.1.88). Catalysed by RHH-type transcriptional regulator, proline utilization regulon repressor / proline dehydrogenase / delta 1-pyrroline-5-carboxylate dehydrogenase: Bcenmc03_0128.
- L-1-Pyrroline-3-hydroxy-5-carboxylate => Hydroxyproline. Hydroxyproline + NAD+ <=> L-1-Pyrroline-3-hydroxy-5-carboxylate + NADH + H+ (R03291, EC 1.5.1.2). Catalysed by pyrroline-5-carboxylate reductase: Bcenmc03_0698.
- L-1-Pyrroline-3-hydroxy-5-carboxylate => Hydroxyproline. Hydroxyproline + NADP+ <=> L-1-Pyrroline-3-hydroxy-5-carboxylate + NADPH + H+ (R03293, EC 1.5.1.2). Catalysed by pyrroline-5-carboxylate reductase: Bcenmc03_0698.
- L-4-Hydroxyglutamate semialdehyde => L-erythro-4-Hydroxyglutamate. L-erythro-4-Hydroxyglutamate + NADH + H+ <=> L-4-Hydroxyglutamate semialdehyde + NAD+ + H2O (R05051, EC 1.2.1.88). Catalysed by RHH-type transcriptional regulator, proline utilization regulon repressor / proline dehydrogenase / delta 1-pyrroline-5-carboxylate dehydrogenase: Bcenmc03_0128.
- L-erythro-4-Hydroxyglutamate => (4R)-4-Hydroxy-2-oxoglutarate. D-Aspartate + (4R)-4-Hydroxy-2-oxoglutarate <=> Oxaloacetate + L-erythro-4-Hydroxyglutamate (R05053, EC 2.6.1.21). Catalysed by D-alanine transaminase: Bcenmc03_2902.
- L-1-Pyrroline-3-hydroxy-5-carboxylate => L-erythro-4-Hydroxyglutamate. L-1-Pyrroline-3-hydroxy-5-carboxylate + NAD+ + 2 H2O <=> L-erythro-4-Hydroxyglutamate + NADH + H+ (R04444, EC 1.2.1.88). Catalysed by RHH-type transcriptional regulator, proline utilization regulon repressor / proline dehydrogenase / delta 1-pyrroline-5-carboxylate dehydrogenase: Bcenmc03_0128.
- L-1-Pyrroline-3-hydroxy-5-carboxylate => L-erythro-4-Hydroxyglutamate. L-1-Pyrroline-3-hydroxy-5-carboxylate + NADP+ + 2 H2O <=> L-erythro-4-Hydroxyglutamate + NADPH + H+ (R04445, EC 1.2.1.88). Catalysed by RHH-type transcriptional regulator, proline utilization regulon repressor / proline dehydrogenase / delta 1-pyrroline-5-carboxylate dehydrogenase: Bcenmc03_0128.
- L-Proline <=> D-Proline (R01255, EC 5.1.1.4). Catalysed by proline racemase: Bcenmc03_5994.
- 1-Pyrroline-2-carboxylate => L-Proline. L-Proline + NAD+ <=> 1-Pyrroline-2-carboxylate + NADH + H+ (R01246, EC 1.5.1.1). Catalysed by 1-piperideine-2-carboxylate/1-pyrroline-2-carboxylate reductase [NAD(P)H]: Bcenmc03_5997.
- 1-Pyrroline-2-carboxylate => L-Proline. L-Proline + NADP+ <=> 1-Pyrroline-2-carboxylate + NADPH + H+ (R01249, EC 1.5.1.1). Catalysed by 1-piperideine-2-carboxylate/1-pyrroline-2-carboxylate reductase [NAD(P)H]: Bcenmc03_5997.
- L-Ornithine <=> L-Proline. L-Ornithine <=> L-Proline + Ammonia (R00671, EC 4.3.1.12). Catalysed by ornithine cyclodeaminase: Bcenmc03_3943.
- Peptide => L-Proline. Peptide + H2O <=> L-Proline + Peptide (R00135, EC 3.4.11.5). Catalysed by proline iminopeptidase: Bcenmc03_3408, Bcenmc03_5157.

The pathway described above: Arginine and proline metabolism - Burkholderia orbicola
KEGG pathway bcm00330
Class: Metabolism > Amino acid metabolism

[Modules complete in this genome]
- Polyamine biosynthesis, arginine => agmatine => putrescine => spermidine (M00133)
- GABA biosynthesis, eukaryotes, putrescine => GABA (M00135)
- Proline biosynthesis, glutamate => proline (M00015)
- Arginine succinyltransferase pathway, arginine => glutamate (M00879)
- Proline degradation, proline => glutamate (M00970)
